A KEGG organism pathway
Organism: Streptomyces roseirectus (Prokaryotes > Bacteria > Actinomycetota > Streptomyces)
The steps and any description are KEGG's general ones. This genome's genes are matched to them by orthology.

[Reactions]
- Succinate + Quinone => Fumarate + Hydroquinone. Quinone + Succinate <=> Hydroquinone + Fumarate (R02164, EC 1.3.5.1). Catalysed by succinate dehydrogenase flavoprotein subunit: IAG44_35240, IAG44_13860, IAG44_15040; succinate dehydrogenase iron-sulfur subunit: IAG44_35245, IAG44_13865, IAG44_15045; succinate dehydrogenase cytochrome b subunit: IAG44_35235, sdhC (IAG44_15030); succinate dehydrogenase membrane anchor subunit: IAG44_15035.
- Ubiquinone + NADH + H+ => Ubiquinol + NAD+. Ubiquinone + NADH + H+ + 4 H+ <=> Ubiquinol + NAD+ + 4 H+ (R11945, EC 7.1.1.2). Catalysed by NADH-quinone oxidoreductase subunit A: IAG44_16395, IAG44_16615; NADH-quinone oxidoreductase subunit B: IAG44_16390, IAG44_16610; NADH-quinone oxidoreductase subunit C: IAG44_16605; NADH-quinone oxidoreductase subunit D: IAG44_16600, IAG44_17325; NADH-quinone oxidoreductase subunit E: nuoE (IAG44_16595); NADH-quinone oxidoreductase subunit F: nuoF (IAG44_16590); NADH-quinone oxidoreductase subunit G: IAG44_16585; NADH-quinone oxidoreductase subunit H: IAG44_16380, nuoH (IAG44_16580); NADH-quinone oxidoreductase subunit I: IAG44_16375, nuoI (IAG44_16575); NADH-quinone oxidoreductase subunit J: IAG44_16370, IAG44_16570; NADH-quinone oxidoreductase subunit K: nuoK (IAG44_16365), nuoK (IAG44_16565); NADH-quinone oxidoreductase subunit L: IAG44_16360, nuoL (IAG44_16560); NADH-quinone oxidoreductase subunit M: IAG44_16355, IAG44_16555; NADH-quinone oxidoreductase subunit N: IAG44_16350, nuoN (IAG44_16550).

[Other genes on the map]
- IAG44_21965: NAD(P)/FAD-dependent oxidoreductase [K03885; EC 1.6.5.9]
- IAG44_22525: FAD-dependent oxidoreductase [K03885; EC 1.6.5.9]
- IAG44_24530: NAD(P)/FAD-dependent oxidoreductase [K03885; EC 1.6.5.9]
- IAG44_34400: FAD-dependent oxidoreductase [K03885; EC 1.6.5.9]
- IAG44_36305: NAD(P)/FAD-dependent oxidoreductase [K03885; EC 1.6.5.9]
- IAG44_01350: FAD-dependent oxidoreductase [K03885; EC 1.6.5.9]
- IAG44_02490: NAD(P)/FAD-dependent oxidoreductase [K03885; EC 1.6.5.9]
- IAG44_29455: Rieske (2Fe-2S) protein [K03890; EC 7.1.1.8]
- IAG44_29460: ubiquinol-cytochrome c reductase cytochrome b subunit [K03891; EC 7.1.1.8]
- IAG44_30095: cytochrome bc complex cytochrome b subunit [K03891; EC 7.1.1.8]
- IAG44_29450: c-type cytochrome [K03889; EC 7.1.1.8]
- IAG44_30620: protoheme IX farnesyltransferase [K02257; EC 2.5.1.141]
- IAG44_29430: cytochrome c oxidase subunit 4 [K27109; EC 7.1.1.9]
- IAG44_29445: heme-copper oxidase subunit III [K02276; EC 7.1.1.9]
- ctaD (IAG44_29425): cytochrome c oxidase subunit I [K02274; EC 7.1.1.9]
- ctaD (IAG44_31655): cytochrome c oxidase subunit I [K02274; EC 7.1.1.9]
- coxB (IAG44_29420): cytochrome c oxidase subunit II [K02275; EC 7.1.1.9]
- IAG44_30635: heme A synthase [K02259; EC 1.17.99.9]
- IAG44_20975: cytochrome ubiquinol oxidase subunit I [K00425; EC 7.1.1.7]
- cydB (IAG44_20980): cytochrome d ubiquinol oxidase subunit II [K00426; EC 7.1.1.7]
- IAG44_01760: ThuA domain-containing protein [K08738]
- IAG44_12425: F0F1 ATP synthase subunit alpha [K02111; EC 7.1.2.2, 7.2.2.1]
- atpD (IAG44_12415): F0F1 ATP synthase subunit beta [K02112; EC 7.1.2.2, 7.2.2.1]
- IAG44_12420: F0F1 ATP synthase subunit gamma [K02115]
- IAG44_12430: F0F1 ATP synthase subunit delta [K02113]
- IAG44_12410: F0F1 ATP synthase subunit epsilon [K02114]
- atpB (IAG44_12445): F0F1 ATP synthase subunit A [K02108]
- IAG44_12435: F0F1 ATP synthase subunit B [K02109]
- IAG44_12440: F0F1 ATP synthase subunit C [K02110]
- IAG44_17410: inorganic diphosphatase [K01507; EC 3.6.1.1]
- IAG44_22180: RNA degradosome polyphosphate kinase [K00937; EC 2.7.4.1]
- ppk2 (IAG44_03015): polyphosphate kinase 2 [K22468; EC 2.7.4.34]

This pathway is Oxidative phosphorylation - Streptomyces roseirectus.
KEGG pathway sroi00190
Class: Metabolism > Energy metabolism

[Modules complete in this genome]
- NADH:quinone oxidoreductase, prokaryotes (M00144)
- Succinate dehydrogenase, prokaryotes (M00149)
- Cytochrome bc1 complex respiratory unit (M00151)
- Cytochrome c oxidase, prokaryotes (M00155)
- F-type ATPase, prokaryotes and chloroplasts (M00157)
